# Cationic antimicrobial peptide (CAMP) resistance - Kluyvera cryocrescens
KEGG pathway kcy01503
Organism: Kluyvera cryocrescens (Prokaryotes > Bacteria > Enterobacteria > Kluyvera)
Derived from the reference map by orthology, which does not show that the pathway is active here.
Class: Human Diseases > Drug resistance: antimicrobial

[Interactions and regulation (reference wiring, genes placed by orthology)]
- C18G peptide activates phoQ.
- phoQ activates phoP.
- phoP induces expression of pagP, arnB, arnC, arnA, arnD, arnE and arnF.
- pmrB activates pmrA.
- pmrA induces expression of arnB, arnC, arnA, arnD, arnE, arnF and eptA.
- sapA binds sapB.
- sapD binds sapB.
- sapF binds sapC.
- nlpE activates cpxA.
- cpxA activates cpxR.
- cpxR induces expression of amiC/amiA/amiB, RIN60_12515 [ldtA_B_C_E], degP, dsbA, ppiA and marA.
- marA induces expression of acrA group (acrA, RIN60_00295 [acrA], RIN60_11285 [acrA], RIN60_16925 [acrA]), acrB group (acrB, RIN60_00290 [acrB], RIN60_11280 [acrB], RIN60_16920 [acrB]) and tolC.
- acrA group binds acrB group.
- The complex of acrA group + acrB group binds tolC.
- lpxA activates KDO2-lipid A.

[Genes]
- phoQ (RIN60_13545): two-component system sensor histidine kinase PhoQ [K07637; EC 2.7.13.3]
- phoP (RIN60_13540): two-component system response regulator PhoP [K07660]
- eptB (RIN60_01175): kdo(2)-lipid A phosphoethanolamine 7''-transferase [K12975; EC 2.7.8.42]
- pagP (RIN60_16735): lipid IV(A) palmitoyltransferase PagP [K12973; EC 2.3.1.251]
- arnB (RIN60_01425): UDP-4-amino-4-deoxy-L-arabinose aminotransferase [K07806; EC 2.6.1.87]
- arnC (RIN60_01430): undecaprenyl-phosphate 4-deoxy-4-formamido-L-arabinose transferase [K10012; EC 2.4.2.53]
- arnA (RIN60_01435): bifunctional UDP-4-amino-4-deoxy-L-arabinose formyltransferase/UDP-glucuronic acid oxidase ArnA [K10011; EC 2.1.2.13, 1.1.1.305]
- arnD (RIN60_01440): 4-deoxy-4-formamido-L-arabinose-phosphoundecaprenol deformylase [K13014; EC 3.5.1.-]
- arnE (RIN60_01450): 4-amino-4-deoxy-L-arabinose-phosphoundecaprenol flippase subunit ArnE [K12962]
- arnF (RIN60_01455): 4-amino-4-deoxy-L-arabinose-phosphoundecaprenol flippase subunit ArnF [K12963]
- pmrB (RIN60_16030): two-component system sensor histidine kinase PmrB [K07643; EC 2.7.13.3]
- pmrA (RIN60_16025): two-component system response regulator PmrA [K07771]
- eptA (RIN60_16020): phosphoethanolamine transferase EptA [K03760; EC 2.7.8.43]
- sapA (RIN60_12805): ABC transporter substrate-binding protein SapA [K19226]
- sapB (RIN60_12810): putrescine export ABC transporter permease SapB [K19227]
- sapC (RIN60_12815): putrescine export ABC transporter permease SapC [K19228]
- sapD (RIN60_12820): putrescine export ABC transporter ATP-binding protein SapD [K19229]
- sapF (RIN60_12825): putrescine export ABC transporter ATP-binding protein SapF [K19230]
- nlpE (RIN60_18460): envelope stress response activation lipoprotein NlpE [K06079]
- cpxA (RIN60_22290): envelope stress sensor histidine kinase CpxA [K07640; EC 2.7.13.3]
- cpxR (RIN60_22285): envelope stress response regulator transcription factor CpxR [K07662]
- amiC (RIN60_04470): N-acetylmuramoyl-L-alanine amidase AmiC [K01448; EC 3.5.1.28]
- amiA (RIN60_06635): N-acetylmuramoyl-L-alanine amidase AmiA [K01448; EC 3.5.1.28]
- amiB (RIN60_20460): N-acetylmuramoyl-L-alanine amidase AmiB [K01448; EC 3.5.1.28]
- RIN60_12515: L,D-transpeptidase family protein [K19236]
- degP (RIN60_18610): serine endoprotease DegP [K04771; EC 3.4.21.107]
- dsbA (RIN60_22530): thiol:disulfide interchange protein DsbA [K03673; EC 1.8.4.15]
- ppiA (RIN60_01890): peptidylprolyl isomerase A [K03767; EC 5.2.1.8]
- marA (RIN60_10955): MDR efflux pump AcrAB transcriptional activator MarA [K13632]
- RIN60_00295: efflux RND transporter periplasmic adaptor subunit [K03585]
- RIN60_11285: efflux RND transporter periplasmic adaptor subunit [K03585]
- RIN60_16925: efflux RND transporter periplasmic adaptor subunit [K03585]
- acrA (RIN60_17285): multidrug efflux RND transporter periplasmic adaptor subunit AcrA [K03585]
- RIN60_00290: efflux RND transporter permease subunit [K18138]
- RIN60_11280: efflux RND transporter permease subunit [K18138]
- RIN60_16920: efflux RND transporter permease subunit [K18138]
- acrB (RIN60_17290): multidrug efflux RND transporter permease subunit AcrB [K18138]
- tolC (RIN60_03330): outer membrane channel protein TolC [K12340]
- lpxA (RIN60_18520): acyl-ACP--UDP-N-acetylglucosamine O-acyltransferase [K00677; EC 2.3.1.129]
